Katna1
Organism: Mus musculus (translated from human by orthology)
Identifier: E9PZI6

Regulation collected from pathway and interaction resources:
- Katnb1 (Katanin p80 WD40 repeat-containing subunit B1) activates Katna1 [HINT, HPRD, IntAct, Lit-BM-17, SIGNOR; PMID 16203747, 26496610, 26929214, 33961781, 9568719, 10751153]
- Dyrk2 (Dual specificity tyrosine-phosphorylation-regulated kinase 2) inhibits Katna1 [PhosphoSite, SIGNOR, dbPTM, iPTMnet; PMID 19287380]
- E2f4 (Transcription factor E2F4) regulates transcription of Katna1 [HTRIdb; PMID 17531812]
- Binding partners, no direction known: Katnbl1 [HINT, IntAct; PMID 26496610, 26929214, 33961781]